Organism: Dioscorea dumetorum
Source: MapMan bin assignment (PLAZA 5.0)

Biosynthesis (3):
DDU500G0203 DDU500G0315 DDU565G0042

MapMan bin: Cell wall organisation > pectin > xylogalacturonan
Identifier: 21.3.4
Parent bin: Cell wall organisation > pectin
Child terms with annotated genes: Cell wall organisation > pectin > xylogalacturonan > biosynthesis (3)
